MapMan bin: RNA > regulation of transcription > General Transcription
Species: Physcomitrium patens
Database: MapMan bin assignment (MapMan 3, cosmoss V1.6)
Identifier: 27.3.50
Parent bin: RNA > regulation of transcription

Genes assigned to this bin (40):
- Pp1s158_124V6.4
- Pp1s357_38V6.1
- Pp1s74_175V6.1
- Pp1s158_124V6.1
- Pp1s97_13V6.2
- Pp1s47_284V6.3
- Pp1s47_284V6.4
- Pp1s47_284V6.1
- Pp1s47_284V6.5
- Pp1s136_98V6.1
- Pp1s30_300V6.1
- Pp1s73_64V6.2
- Pp1s62_239V6.2
- Pp1s13_109V6.1
- Pp1s158_124V6.3
- Pp1s221_55V6.1
- Pp1s215_62V6.1
- Pp1s196_37V6.1
- Pp1s213_68V6.1
- Pp1s196_37V6.3
- Pp1s276_12V6.1
- Pp1s479_10V6.2
- Pp1s97_13V6.1
- Pp1s97_13V6.3
- Pp1s83_218V6.1
- Pp1s1_770V6.1
- Pp1s73_64V6.1
- Pp1s80_3V6.1
- Pp1s479_10V6.1
- Pp1s1_784V6.1
- Pp1s62_239V6.1
- Pp1s359_31V6.1
- Pp1s359_31V6.2
- Pp1s8_311V6.1
- Pp1s47_284V6.2
- Pp1s28_196V6.1
- Pp1s107_190V6.1
- Pp1s196_37V6.2
- Pp1s158_124V6.2
- Pp1s65_249V6.1
